A KEGG organism pathway
Organism: Sordaria macrospora (Eukaryotes > Fungi > Ascomycetes > Sordariomycetes)
Derived from the reference map by orthology, which does not show that the pathway is active here.

Reaction sequence 1
1. D-Mannose => D-Mannose 6-phosphate. ATP + D-Mannose <=> ADP + D-Mannose 6-phosphate (R01326, EC 2.7.1.1). Catalysed by hexokinase: SMAC_05818, SMAC_03834, SMAC_01265.
2. D-Mannose 6-phosphate <=> D-Mannose 1-phosphate (R01818, EC 5.4.2.8). Catalysed by phosphomannomutase: SMAC_00611.
3. D-Mannose 1-phosphate => GDP-mannose. GTP + D-Mannose 1-phosphate <=> Diphosphate + GDP-mannose (R00885, EC 2.7.7.13). Catalysed by mannose-1-phosphate guanylyltransferase: SMAC_06963, SMAC_07928.

Further reactions
* D-Fructose 6-phosphate <=> D-Mannose 6-phosphate. D-Mannose 6-phosphate <=> D-Fructose 6-phosphate (R00772, EC 5.3.1.8). Catalysed by mannose-6-phosphate isomerase: SMAC_06928, SMAC_09165.
* D-Fructose => D-Fructose 6-phosphate. ATP + D-Fructose <=> ADP + D-Fructose 6-phosphate (R00760, EC 2.7.1.1). Catalysed by hexokinase: SMAC_05818, SMAC_03834, SMAC_01265.
* D-Fructose 6-phosphate => D-Fructose 1,6-bisphosphate. ATP + D-Fructose 6-phosphate <=> ADP + D-Fructose 1,6-bisphosphate (R00756, EC 2.7.1.11). Catalysed by 6-phosphofructokinase 1: SMAC_01314.
* D-Fructose 1,6-bisphosphate => D-Fructose 6-phosphate. D-Fructose 1,6-bisphosphate + H2O <=> D-Fructose 6-phosphate + Orthophosphate (R00762, EC 3.1.3.11). Catalysed by fructose-1,6-bisphosphatase I: SMAC_03433.
* D-Fructose 1,6-bisphosphate <=> D-Glyceraldehyde 3-phosphate. D-Fructose 1,6-bisphosphate <=> Glycerone phosphate + D-Glyceraldehyde 3-phosphate (R01068, EC 4.1.2.13). Catalysed by fructose-bisphosphate aldolase, class II: SMAC_08213, SMAC_07347.
* D-Glyceraldehyde 3-phosphate <=> Glycerone phosphate (R01015, EC 5.3.1.1). Catalysed by triosephosphate isomerase (TIM): SMAC_07348, SMAC_02004.
* D-Fructose 6-phosphate => beta-D-Fructose 2,6-bisphosphate. ATP + D-Fructose 6-phosphate <=> ADP + beta-D-Fructose 2,6-bisphosphate (R13202, EC 2.7.1.105). Catalysed by 6-phosphofructo-2-kinase: SMAC_02421.
* beta-D-Fructose 2,6-bisphosphate => D-Fructose 6-phosphate. beta-D-Fructose 2,6-bisphosphate + H2O <=> D-Fructose 6-phosphate + Orthophosphate (R00763, EC 3.1.3.46). Catalysed by 6-phosphofructo-2-kinase / fructose-2,6-biphosphatase 2: SMAC_08713; 6-phosphofructo-2-kinase / fructose-2,6-biphosphatase 4: SMAC_03247.
* D-Fructose => D-Fructose 1-phosphate. ATP + D-Fructose <=> ADP + D-Fructose 1-phosphate (R00866, EC 2.7.1.3). Catalysed by ketohexokinase: SMAC_02593.
* D-Fructose 1-phosphate <=> Glycerone phosphate + D-Glyceraldehyde (R02568, EC 4.1.2.13). Catalysed by fructose-bisphosphate aldolase, class II: SMAC_08213, SMAC_07347.
* D-Glyceraldehyde => D-Glyceraldehyde 3-phosphate. ATP + D-Glyceraldehyde <=> ADP + D-Glyceraldehyde 3-phosphate (R01059, EC 2.7.1.28). Catalysed by triose/dihydroxyacetone kinase / FAD-AMP lyase (cyclizing): SMAC_07350, SMAC_02626.
* 1,4-beta-D-Mannan => D-Mannose. 1,4-beta-D-Mannan + (n-1) H2O <=> n D-Mannose (R01332, EC 3.2.1.78). Catalysed by mannan endo-1,4-beta-mannosidase: SMAC_04545; mannan endo-1,4-beta-mannosidase: SMAC_08144, SMAC_04726.
* GDP-mannose => 2-(alpha-D-Mannosyl)-3-phosphoglycerate. GDP-mannose + 3-Phospho-D-glycerate <=> GDP + 2-(alpha-D-Mannosyl)-3-phosphoglycerate (R05768, EC 2.4.1.217). Catalysed by mannosyl-3-phosphoglycerate synthase: SMAC_02065.
* L-Rhamnofuranose => L-Rhamnono-1,4-lactone. L-Rhamnofuranose + NAD+ <=> L-Rhamnono-1,4-lactone + NADH + H+ (R03942, EC 1.1.1.173). Catalysed by L-rhamnose 1-dehydrogenase: SMAC_05850.
* L-Rhamnono-1,4-lactone => L-Rhamnonate. L-Rhamnono-1,4-lactone + H2O <=> L-Rhamnonate (R03772, EC 3.1.1.65). Catalysed by L-rhamnono-1,4-lactonase: SMAC_03114.
* L-Rhamnonate => 2-Dehydro-3-deoxy-L-rhamnonate. L-Rhamnonate <=> 2-Dehydro-3-deoxy-L-rhamnonate + H2O (R03774, EC 4.2.1.90). Catalysed by L-rhamnonate dehydratase: SMAC_05851.
* 2-Dehydro-3-deoxy-L-rhamnonate => (S)-Lactaldehyde. 2-Dehydro-3-deoxy-L-rhamnonate <=> (S)-Lactaldehyde + Pyruvate (R02261, EC 4.1.2.53). Catalysed by 2-keto-3-deoxy-L-rhamnonate aldolase: SMAC_07611.
* ADP-mannose => D-Mannose 1-phosphate. ADP-mannose + H2O <=> AMP + D-Mannose 1-phosphate (R02677, EC 3.6.1.21). Catalysed by ADP-sugar diphosphatase: SMAC_01239.
* D-Sorbitol <=> D-Fructose. D-Sorbitol + NAD+ <=> D-Fructose + NADH + H+ (R00875, EC 1.1.1.14). Catalysed by L-iditol 2-dehydrogenase: SMAC_06812, SMAC_07368.
* D-Allose 6-phosphate <=> D-Allulose 6-phosphate (R09030, EC 5.3.1.6). Catalysed by ribose 5-phosphate isomerase B: SMAC_07349.
* L-Sorbose => D-Sorbitol. D-Sorbitol + NADP+ <=> L-Sorbose + NADPH + H+ (R07346, EC 1.1.1.289). Catalysed by sorbose reductase: SMAC_05842, SMAC_02649.
* L-Rhamnose => L-Rhamnono-1,4-lactone. L-Rhamnose + NADP+ <=> L-Rhamnono-1,4-lactone + NADPH + H+ (R10788, EC 1.1.1.377, 1.1.1.378). Catalysed by L-rhamnose 1-dehydrogenase: SMAC_05850.
* L-Rhamnose => L-Rhamnono-1,4-lactone. L-Rhamnose + NAD+ <=> L-Rhamnono-1,4-lactone + NADH + H+ (R10995, EC 1.1.1.378). Catalysed by L-rhamnose 1-dehydrogenase: SMAC_05850.
* D-Mannitol 1-phosphate <=> D-Fructose 6-phosphate. D-Mannitol 1-phosphate + NAD+ <=> D-Fructose 6-phosphate + NADH + H+ (R00758, EC 1.1.1.17). Catalysed by mannitol-1-phosphate 5-dehydrogenase: SMAC_03014.

The pathway described above: Fructose and mannose metabolism - Sordaria macrospora
KEGG pathway smp00051
Class: Metabolism > Carbohydrate metabolism

Modules complete in this genome
* GDP-Man biosynthesis, Man => GDP-Man (M01015)
* GDP-Man biosynthesis, Fru-6P => GDP-Man (M01000)
